L-arginine biosynthesis in Pandoraea morbifera

Class: Amino-acid biosynthesis. Proteins placed by automatic annotation (unreviewed entries).

Sub-pathway: N(2)-acetyl-L-ornithine from L-glutamate
Step 1 of 4: amino-acid N-acetyltransferase (EC 2.3.1.1). Genes: argA (PMO31116_03355, A0A5E4WP84)
  L-glutamate + acetyl-CoA = N-acetyl-L-glutamate + CoA + H(+) [RHEA:24292]
Step 1 of 4: amino-acid N-acetyltransferase (EC 2.3.1.1); glutamate N-acetyltransferase (EC 2.3.1.35). Genes: argJ (PMO31116_01973, A0A5E4UEZ8)
  L-glutamate + acetyl-CoA = N-acetyl-L-glutamate + CoA + H(+) [RHEA:24292]
  N(2)-acetyl-L-ornithine + L-glutamate = N-acetyl-L-glutamate + L-ornithine [RHEA:15349]
Step 2 of 4: acetylglutamate kinase (EC 2.7.2.8). Genes: argB (PMO31116_01386, A0A5E4TGY3)
  N-acetyl-L-glutamate + ATP = N-acetyl-L-glutamyl 5-phosphate + ADP [RHEA:14629]
Step 3 of 4: N-acetyl-gamma-glutamyl-phosphate reductase (EC 1.2.1.38). Genes: argC (PMO31116_00842, A0A5E4SJ90), argC (PMO31116_00899, A0A5E4SMR2)
  N-acetyl-L-glutamate 5-semialdehyde + phosphate + NADP(+) = N-acetyl-L-glutamyl 5-phosphate + NADPH + H(+) [RHEA:21588]
Step 4 of 4: acetylornithine transaminase (EC 2.6.1.11). Genes: argD (PMO31116_00400, A0A5E4RU76), argD (PMO31116_03220, A0A5E4WK22)
  N(2)-acetyl-L-ornithine + 2-oxoglutarate = N-acetyl-L-glutamate 5-semialdehyde + L-glutamate [RHEA:18049]

Sub-pathway: carbamoyl phosphate from bicarbonate
Step 1 of 1: carbamoyl-phosphate synthase (glutamine-hydrolyzing) (EC 6.3.5.5). Genes: carA (PMO31116_02632, A0A5E4VJF6)
  hydrogencarbonate + L-glutamine + 2 ATP + H2O = carbamoyl phosphate + L-glutamate + 2 ADP + phosphate + 2 H(+) [RHEA:18633]
  L-glutamine + H2O = L-glutamate + NH4(+) [RHEA:15889]
Step 1 of 1: carbamoyl-phosphate synthase (glutamine-hydrolyzing) (EC 6.3.5.5); carbamoyl-phosphate synthase (ammonia) (EC 6.3.4.16). Genes: carB (PMO31116_02634, A0A5E4VJJ2)
  hydrogencarbonate + L-glutamine + 2 ATP + H2O = carbamoyl phosphate + L-glutamate + 2 ADP + phosphate + 2 H(+) [RHEA:18633]
  hydrogencarbonate + NH4(+) + 2 ATP = carbamoyl phosphate + 2 ADP + phosphate + 2 H(+) [RHEA:18029]

Sub-pathway: L-arginine from L-ornithine and carbamoyl phosphate
Step 1 of 3: ornithine carbamoyltransferase (EC 2.1.3.3). Genes: argF_2 (PMO31116_03161, A0A5E4WEH3)
  carbamoyl phosphate + L-ornithine = L-citrulline + phosphate + H(+) [RHEA:19513]
Step 2 of 3: argininosuccinate synthase (EC 6.3.4.5). Genes: argG (PMO31116_01275, A0A5E4T9U4)
  L-citrulline + L-aspartate + ATP = 2-(N(omega)-L-arginino)succinate + AMP + diphosphate + H(+) [RHEA:10932]
Step 3 of 3: argininosuccinate lyase (EC 4.3.2.1). Genes: argH (PMO31116_04246, A0A5E4Y4X2)
  2-(N(omega)-L-arginino)succinate = fumarate + L-arginine [RHEA:24020]
